# Lipopolysaccharide biosynthesis - Pseudomonas asiatica
KEGG pathway pasi00540
Organism: Pseudomonas asiatica (Prokaryotes > Bacteria > other Gammaproteobacteria > Pseudomonas)
Genes are placed on KEGG's reference pathway by orthology. The organism may not use every step.
Only part of this genome's gene assignments is listed here.
Class: Metabolism > Glycan biosynthesis and metabolism

[KDO2-lipid A biosynthesis, Raetz pathway, LpxL-LpxM type (module M00060, partly present)]
1. UDP-N-acetyl-alpha-D-glucosamine => UDP-3-O-(3-hydroxytetradecanoyl)-N-acetylglucosamine. (3R)-3-Hydroxytetradecanoyl-[acyl-carrier protein] + UDP-N-acetyl-alpha-D-glucosamine <=> Acyl-carrier protein + UDP-3-O-(3-hydroxytetradecanoyl)-N-acetylglucosamine (R04567, EC 2.3.1.129). Catalysed by UDP-N-acetylglucosamine acyltransferase: lpxA (LG197_11130).
2. UDP-3-O-(3-hydroxytetradecanoyl)-N-acetylglucosamine => UDP-3-O-(3-hydroxytetradecanoyl)-D-glucosamine. UDP-3-O-(3-hydroxytetradecanoyl)-N-acetylglucosamine + H2O <=> UDP-3-O-(3-hydroxytetradecanoyl)-D-glucosamine + Acetate (R04587, EC 3.5.1.108). Catalysed by UDP-3-O-[3-hydroxymyristoyl] N-acetylglucosamine deacetylase: lpxC (LG197_00045).
3. UDP-3-O-(3-hydroxytetradecanoyl)-D-glucosamine => UDP-2,3-bis(3-hydroxytetradecanoyl)glucosamine. UDP-3-O-(3-hydroxytetradecanoyl)-D-glucosamine + (3R)-3-Hydroxytetradecanoyl-[acyl-carrier protein] <=> UDP-2,3-bis(3-hydroxytetradecanoyl)glucosamine + Acyl-carrier protein (R04550, EC 2.3.1.191). Catalysed by UDP-3-O-[3-hydroxymyristoyl] glucosamine N-acyltransferase: lpxD (LG197_11120).
4. UDP-2,3-bis(3-hydroxytetradecanoyl)glucosamine => Lipid X. UDP-2,3-bis(3-hydroxytetradecanoyl)glucosamine + H2O <=> UMP + Lipid X (R04549, EC 3.6.1.54). Catalysed by UDP-2,3-diacylglucosamine hydrolase: LG197_20635.
5. UDP-2,3-bis(3-hydroxytetradecanoyl)glucosamine + Lipid X => Lipid A disaccharide. UDP-2,3-bis(3-hydroxytetradecanoyl)glucosamine + Lipid X <=> UDP + Lipid A disaccharide (R04606, EC 2.4.1.182). Catalysed by lipid-A-disaccharide synthase: lpxB (LG197_11135).
6. Lipid A disaccharide => 2,3,2'3'-Tetrakis(3-hydroxytetradecanoyl)-D-glucosaminyl-1,6-beta-D-glucosamine 1,4'-bisphosphate. ATP + Lipid A disaccharide <=> ADP + 2,3,2'3'-Tetrakis(3-hydroxytetradecanoyl)-D-glucosaminyl-1,6-beta-D-glucosamine 1,4'-bisphosphate (R04657, EC 2.7.1.130). Catalysed by tetraacyldisaccharide 4'-kinase: lpxK (LG197_12615).
7. 2,3,2'3'-Tetrakis(3-hydroxytetradecanoyl)-D-glucosaminyl-1,6-beta-D-glucosamine 1,4'-bisphosphate => 3-Deoxy-D-manno-octulosonyl-lipid IV(A). 2,3,2'3'-Tetrakis(3-hydroxytetradecanoyl)-D-glucosaminyl-1,6-beta-D-glucosamine 1,4'-bisphosphate + CMP-3-deoxy-D-manno-octulosonate <=> 3-Deoxy-D-manno-octulosonyl-lipid IV(A) + CMP (R04658, EC 2.4.99.12). Catalysed by 3-deoxy-D-manno-octulosonic-acid transferase: waaA (LG197_02310).
8. 3-Deoxy-D-manno-octulosonyl-lipid IV(A) => KDO2-lipid IVA. 3-Deoxy-D-manno-octulosonyl-lipid IV(A) + CMP-3-deoxy-D-manno-octulosonate <=> KDO2-lipid IVA + CMP (R05074, EC 2.4.99.13). Catalysed by 3-deoxy-D-manno-octulosonic-acid transferase: waaA.
9. KDO2-lipid IVA => Lauroyl-KDO2-lipid IV(A). Dodecanoyl-[acyl-carrier protein] + KDO2-lipid IVA <=> Lauroyl-KDO2-lipid IV(A) + Acyl-carrier protein (R05146, EC 2.3.1.241). Catalysed by Kdo2-lipid IVA lauroyltransferase/acyltransferase: LG197_05260, LG197_11780.
10. Lauroyl-KDO2-lipid IV(A) => KDO2-lipid A. Reaction R05075.

[Further reactions]
- 1-Dephospho-KDO2-lipid A => 1-PEtN-KDO2-lipid A. Phosphatidylethanolamine + 1-Dephospho-KDO2-lipid A <=> Diacylglycerol + 1-PEtN-KDO2-lipid A (R12202, EC 2.7.8.43). Catalysed by lipid A ethanolaminephosphotransferase: LG197_05040, LG197_26615.
- Lipid IVB => Deacyl-lipid IVB. Lipid IVB + H2O <=> Deacyl-lipid IVB + (R)-3-Hydroxymyristic acid (R12198, EC 3.1.1.-). Catalysed by lipid A 3-O-deacylase: LG197_23080.
- 2,3,2'3'-Tetrakis(3-hydroxytetradecanoyl)-D-glucosaminyl-1,6-beta-D-glucosamine 1,4'-bisphosphate => Deacyl-lipid IVA. 2,3,2'3'-Tetrakis(3-hydroxytetradecanoyl)-D-glucosaminyl-1,6-beta-D-glucosamine 1,4'-bisphosphate + H2O <=> Deacyl-lipid IVA + (R)-3-Hydroxymyristic acid (R12199, EC 3.1.1.-). Catalysed by lipid A 3-O-deacylase: LG197_23080.
- KDO2-lipid A => KDO2-lipid A 1-(2-aminoethyl diphosphate). Phosphatidylethanolamine + KDO2-lipid A <=> Diacylglycerol + KDO2-lipid A 1-(2-aminoethyl diphosphate) (R11555, EC 2.7.8.43). Catalysed by lipid A ethanolaminephosphotransferase: LG197_05040, LG197_26615.
- KDO2-lipid A 1-(2-aminoethyl diphosphate) => KDO2-lipid A 1,4'-bis(2-aminoethyl diphosphate). Phosphatidylethanolamine + KDO2-lipid A 1-(2-aminoethyl diphosphate) <=> Diacylglycerol + KDO2-lipid A 1,4'-bis(2-aminoethyl diphosphate) (R11557, EC 2.7.8.43). Catalysed by lipid A ethanolaminephosphotransferase: LG197_05040, LG197_26615.
- Octadecanoyl-[acyl-carrier protein] + H. pylori KDO2-lipid IVA <=> Stearoyl-KDO2-lipid IVA + Acyl-carrier protein (R12193, EC 2.3.1.-). Catalysed by Kdo2-lipid IVA lauroyltransferase/acyltransferase: LG197_05260, LG197_11780.
- 3-Deoxy-D-manno-octulosonyl-lipid IV(A) + CMP-3-deoxy-D-manno-octulosonate <=> Di[3-deoxy-D-manno-octulosonyl]-lipid IV(A) + CMP (R06285, EC 2.4.99.13). Catalysed by 3-deoxy-D-manno-octulosonic-acid transferase: waaA.

[Other genes on the map]
- waaC (LG197_06840): lipopolysaccharide heptosyltransferase I [K02841; EC 2.4.99.23]
- waaF (LG197_06835): lipopolysaccharide heptosyltransferase II [K02843; EC 2.4.99.24]
- LG197_12160: O-antigen ligase family protein [K02847; EC 2.4.99.26]
- rfaP (LG197_06850): lipopolysaccharide core heptose(I) kinase RfaP [K02848; EC 2.7.1.235]
